Pathway: Alcoholism - Pongo abelii (Sumatran orangutan)
KEGG pathway pon05034
Organism: Pongo abelii (Sumatran orangutan) (Eukaryotes > Animals > Mammals > Primates)
Projected from a reference pathway through KEGG orthologs, so not all of it need apply to this organism.
Class: Human Diseases > Substance dependence

Alcoholism, also called dependence on alcohol (ethanol), is a chronic relapsing disorder that is progressive and has serious detrimental health outcomes. As one of the primary mediators of the rewarding effects of alcohol, dopaminergic ventral tegmental area (VTA) projections to the nucleus accumbens (NAc) have been identified. Acute exposure to alcohol stimulates dopamine release into the NAc, which activates D1 receptors, stimulating PKA signaling and subsequent CREB-mediated gene expression,  whereas chronic alcohol exposure leads to an adaptive downregulation of this pathway, in particular of CREB function. The decreased CREB function in the NAc may promote the intake of drugs of abuse to achieve an increase in reward and thus may be involved in the regulation of positive affective states of addiction. PKA signaling also affects NMDA receptor activity and may  play an important role in neuroadaptation in response to chronic alcohol exposure.

## Interactions and regulation (reference wiring, genes placed by orthology)
Ethanol inhibits GRIN1 group (GRIN1, GRIN2A, GRIN2B, GRIN2C, GRIN2D, GRIN3A, GRIN3B).
HDAC1 group (HDAC1, HDAC2, HDAC3, HDAC4, HDAC5, HDAC10, HDAC6, HDAC7, HDAC8, HDAC9, HDAC11) binds the complex of H2AZ1 group (H2AZ1, H2AC17, H2AC4, MACROH2A1, H2AC25, H2AX, H2AC21, H2AZ2, H2AC11, MACROH2A2, H2AC12, H2AJ, H2AC1, H2AC20, H2AC19, 100431754 [H2A], 100434269 [H2A], 100438976 [H2A], 100439702 [H2A], 100442522 [H2A], 100459740 [H2A], 103890842 [H2A], 112133749 [H2A], 129047308 [H2A], 129061040 [H2A]) + H2BC21 group (H2BC21, H2BC4, H2BC1, H2BC17, H2BC3, H2BC26, H2BC12, H2BK1, 100432121 [H2B], 100434652 [H2B], 100436002 [H2B], 100439140 [H2B], 100439336 [H2B], 100441051 [H2B], 100442161 [H2B], 100444351 [H2B], 100445948 [H2B], 100452361 [H2B], 100452742 [H2B], 100455006 [H2B], 100455882 [H2B], 100460500 [H2B], 100936243 [H2B], 100938272 [H2B], 100939777 [H2B], 112130949 [H2B]).
HAT1 binds the complex of H4C2 group (H4C2, H4C16, H4C9, H4C15, H4C7, 100438251 [H3], 100440073 [H4], 100450287 [H4], 100935714 [H4], 103890828 [H4], 112133752 [H4]) + H3-3B group (H3-3B, H3-3A, H3C1, H3-4, H3-5, H3C2, 100435392 [H3], 100436376 [H3], 100438251 [H3], 100442896 [H3], 100444716 [H3], 100447563 [H3], 100462574 [H3], 103889286 [H3], 103890102 [H3], 129049374 [H3], 129059343 [H3], 129059345 [H3], 134761589 [H3]).
Dopamine activates DRD2 and DRD1.
DRD2 activates GNAI1 group (GNAI1, GNAI3, GNAI2, GNAO1, GNB1, GNB2, GNB3, GNB4, GNB5, GNG2, GNG3, GNG4, GNG5, GNG5B, GNG7, GNG8, GNG10, GNG11, GNG12, GNG14, GNG13, GNGT1, GNGT2, 112128563 [GNG5], 112135444 [GNG5]).
GNAI1 group activates ADCY5.
ADCY5 activates 3',5'-Cyclic AMP.
3',5'-Cyclic AMP activates PRKACB/PRKACG/PRKACA.
PRKACB/PRKACG/PRKACA activates CREB1 group (CREB1, ATF2, ATF4, CREB3L2, CREB3L1, CREB3L4, CREB3, CREB3L3, CREB5, ATF6B, 100431578 [ATF4]) by phosphorylation.
CREB1 group induces expression of CRH, NPY and BDNF.
BDNF activates NTRK2.
DRD1 activates GNAS/129047212 [GNAS].
GNAS/129047212 [GNAS] activates ADCY5.
Ethanol inhibits SLC29A2/SLC29A1/SLC29A3.
Adenosine activates ADORA2A/ADORA2B.
ADORA2A/ADORA2B activates GNAS/129047212 [GNAS].
SOS2/SOS1 activates HRAS/KRAS/NRAS.
HRAS/KRAS/NRAS activates ARAF/BRAF/RAF1.
ARAF/BRAF/RAF1 activates MAP2K1 by phosphorylation.
MAP2K1 activates MAPK1/MAPK3 by phosphorylation.
MAPK1/MAPK3 indirectly induces expression of PDYN.
CALM1 group (CALM1, CALM3, CALM2, CALML5, CALML3, CALML6, CALML4, 100455662 [CALM], 103892390 [CALM]) activates CAMKK1/CAMKK2 and HRAS/KRAS/NRAS.
MAPK1/MAPK3 indirectly activates CREB1 group.
CREB1 group induces expression of FOSB.
CAMKK1/CAMKK2 activates CAMK4.
CAMK4 activates CREB1 group by phosphorylation.
PKIA inhibits PRKACB/PRKACG/PRKACA.
PRKACB/PRKACG/PRKACA activates PPP1R1B and GRIN1 group by phosphorylation.
PPP1R1B inhibits PPP1CB/PPP1CC/PPP1CA.
PPP1CB/PPP1CC/PPP1CA inhibits GRIN1 group by dephosphorylation.

## Genes
MAOB (100171761): amine oxidase [flavin-containing] B [K00274; EC 1.4.3.4]
MAOA (100171783): amine oxidase [flavin-containing] A [K00274; EC 1.4.3.4]
TH (100454349): tyrosine 3-monooxygenase isoform X6 [K00501; EC 1.14.16.2]
CAMKK1 (100445266): calcium/calmodulin-dependent protein kinase kinase 1, alpha [K00908, K07359; EC 2.7.11.17, 2.7.11.17]
DDC (100435277): aromatic-L-amino-acid decarboxylase isoform X1 [K01593; EC 4.1.1.28, 4.1.1.105]
CALM1 (100172680): calmodulin-1 [K02183]
CALM3 (100172890): calmodulin [K02183]
CALM2 (100173214): calmodulin-2 [K02183]
CALML5 (100436432): calmodulin-like protein 5 [K02183]
CALML3 (100436811): calmodulin-like protein 3 [K02183]
CALML6 (100444426): calmodulin-like protein 6 isoform X1 [K02183]
CALML4 (100451658): calmodulin-like protein 4 isoform X1 [K02183]
100455662: calmodulin-alpha-like [K02183]
103892390: calmodulin-like [K02183]
HRAS (100459427): GTPase HRas isoform X1 [K02833]
SOS2 (100434331): son of sevenless homolog 2 isoform X1 [K03099]
SOS1 (100458733): son of sevenless homolog 1 isoform X1 [K03099]
DRD1 (100447185): D(1A) dopamine receptor [K04144]
DRD2 (100442948): D(2) dopamine receptor [K04145]
ADORA2A (100445301): adenosine receptor A2a [K04266]
ADORA2B (100448500): adenosine receptor A2b [K04267]
PRKACB (100174748): cAMP-dependent protein kinase catalytic subunit beta isoform 2 [K04345; EC 2.7.11.11]
PRKACG (100431906): cAMP-dependent protein kinase catalytic subunit gamma [K04345; EC 2.7.11.11]
PRKACA (100437102): cAMP-dependent protein kinase catalytic subunit alpha isoform X1 [K04345; EC 2.7.11.11]
GNG12 (100173039): guanine nucleotide-binding protein G(I)/G(S)/G(O) subunit gamma-12 [K04347]
GNG14 (112130240): LOW QUALITY PROTEIN: putative guanine nucleotide-binding protein G(I)/G(S)/G(O) subunit gamma-14 [K04347]
BDNF (100447350): brain-derived neurotrophic factor isoform X1 [K04355]
NTRK2 (100441207): BDNF/NT-3 growth factors receptor isoform X4 [K04360; EC 2.7.10.1]
GRB2 (100173972): growth factor receptor-bound protein 2 [K04364]
BRAF (100442288): serine/threonine-protein kinase B-raf isoform X6 [K04365; EC 2.7.11.1]
RAF1 (100173732): RAF proto-oncogene serine/threonine-protein kinase [K04366; EC 2.7.11.1]
MAP2K1 (100446021): dual specificity mitogen-activated protein kinase kinase 1 [K04368; EC 2.7.12.2]
MAPK1 (100169740): mitogen-activated protein kinase 1 [K04371; EC 2.7.11.24]
MAPK3 (100431824): mitogen-activated protein kinase 3 [K04371; EC 2.7.11.24]
100431578: cyclic AMP-dependent transcription factor ATF-4 [K04374]
ATF4 (100462459): cyclic AMP-dependent transcription factor ATF-4 [K04374]
ATF2 (100450554): cyclic AMP-dependent transcription factor ATF-2 isoform X1 [K04450]
GNAO1 (100454626): guanine nucleotide-binding protein G(o) subunit alpha isoform X1 [K04534]
GNB1 (100173664): guanine nucleotide-binding protein G(I)/G(S)/G(T) subunit beta-1 [K04536]
GNB2 (100458183): guanine nucleotide-binding protein G(I)/G(S)/G(T) subunit beta-2 [K04537]
GNB4 (100455858): guanine nucleotide-binding protein subunit beta-4 [K04538]
GNB5 (100171833): guanine nucleotide-binding protein subunit beta-5 [K04539]
GNG3 (100453366): guanine nucleotide-binding protein G(I)/G(S)/G(O) subunit gamma-3 [K04540]
GNG4 (100190818): guanine nucleotide-binding protein G(I)/G(S)/G(O) subunit gamma-4 [K04541]
GNG5 (100171710): guanine nucleotide-binding protein G(I)/G(S)/G(O) subunit gamma-5 [K04542]
112128563: guanine nucleotide-binding protein G(I)/G(S)/G(O) subunit gamma-5 [K04542]
GNG5B (112130895): guanine nucleotide-binding protein G(I)/G(S)/G(O) subunit gamma-5 [K04542]
112135444: guanine nucleotide-binding protein G(I)/G(S)/G(O) subunit gamma-5 [K04542]
GNG7 (100453407): guanine nucleotide-binding protein G(I)/G(S)/G(O) subunit gamma-7 [K04543]
GNG8 (112130221): guanine nucleotide-binding protein G(I)/G(S)/G(O) subunit gamma-8 [K04544]
GNG10 (100433177): guanine nucleotide-binding protein G(I)/G(S)/G(O) subunit gamma-10 [K04545]
GNG11 (100439475): guanine nucleotide-binding protein G(I)/G(S)/G(O) subunit gamma-11 isoform X2 [K04546]
GNG13 (112129369): guanine nucleotide-binding protein G(I)/G(S)/G(O) subunit gamma-13 [K04547]
GNGT1 (100439849): guanine nucleotide-binding protein G(T) subunit gamma-T1 isoform X1 [K04548]
GNGT2 (100452739): guanine nucleotide-binding protein G(I)/G(S)/G(O) subunit gamma-T2 [K04549]
GNAI1 (100172679): guanine nucleotide-binding protein G(i) subunit alpha-1 [K04630]
GNAI3 (100456074): guanine nucleotide-binding protein G(i) subunit alpha-3 [K04630]
GNAI2 (100458137): guanine nucleotide-binding protein G(i) subunit alpha-2 isoform X1 [K04630]
GNAS (100442753): guanine nucleotide-binding protein G(s) subunit alpha isoforms XLas isoform X3 [K04632]
GNAS (103888841): guanine nucleotide-binding protein G(s) subunit alpha isoform X1 [K04632]
129047212: guanine nucleotide-binding protein G(s) subunit alpha [K04632]
SLC6A3 (100435121): solute carrier family 6 (neurotransmitter transporter, dopamine) member 3 [K05036]
GRIN1 (100435177): glutamate receptor ionotropic, NMDA 1 isoform X6 [K05208]
GRIN2A (100438553): glutamate receptor ionotropic, NMDA 2A isoform X1 [K05209]
GRIN2B (100458706): glutamate receptor ionotropic, NMDA 2B isoform X1 [K05210]
GRIN2C (100436723): glutamate receptor ionotropic, NMDA 2C [K05211]
GRIN2D (100438953): glutamate receptor ionotropic, NMDA 2D [K05212]
GRIN3A (100433305): glutamate receptor ionotropic, NMDA 3A [K05213]
GRIN3B (100458986): glutamate receptor ionotropic, NMDA 3B isoform X2 [K05214]
NPY (100444476): pro-neuropeptide Y [K05232]
CRH (100444741): corticoliberin [K05256]
CAMK4 (100461605): calcium/calmodulin-dependent protein kinase type IV isoform X1 [K05869; EC 2.7.11.17]
CREB1 (100294619): cyclic AMP-responsive element-binding protein 1 [K05870]
HDAC1 (100172663): histone deacetylase 1 [K06067; EC 3.5.1.98]
HDAC2 (100294534): histone deacetylase 2 [K06067; EC 3.5.1.98]
PPP1CB (100173410): serine/threonine-protein phosphatase PP1-beta catalytic subunit [K06269; EC 3.1.3.16]
PPP1CC (100458223): serine/threonine-protein phosphatase PP1-gamma catalytic subunit [K06269; EC 3.1.3.16]
PPP1CA (100459799): serine/threonine-protein phosphatase PP1-alpha catalytic subunit [K06269; EC 3.1.3.16]
SHC1 (100173225): SHC-transforming protein 1 [K06279]
SHC4 (100431574): SHC-transforming protein 4 [K06279, K17449]
SHC3 (100462011): SHC-transforming protein 3 isoform X2 [K06279, K17448]
CAMKK2 (100459439): calcium/calmodulin-dependent protein kinase kinase 2 isoform X1 [K07359; EC 2.7.11.17]
GNB3 (100453483): guanine nucleotide-binding protein G(I)/G(S)/G(T) subunit beta-3 isoform X2 [K07825]
GNG2 (100172647): guanine nucleotide-binding protein G(I)/G(S)/G(O) subunit gamma-2 [K07826]
KRAS (100462513): GTPase KRas isoform X1 [K07827]
NRAS (100174317): GTPase NRas [K07828]
ADCY5 (100454138): adenylate cyclase type 5 isoform X1 [K08045; EC 4.6.1.1]
SLC18A1 (100444121): MFS transporter, DHA1 family, solute carrier family 18 (vesicular amine transporter), member A1/2 [K08155]
SLC18A2 (100447972): solute carrier family 18 (vesicular monoamine), member 2 [K08155]
ARAF (100431871): serine/threonine-protein kinase A-Raf isoform X2 [K08845; EC 2.7.11.1]
FOSB (100458995): FBJ murine osteosarcoma viral oncogene homolog B [K09029]
CREB5 (100439720): cyclic AMP-responsive element-binding protein 5 isoform X3 [K09047]
CREB3L2 (100127093): cyclic AMP-responsive element-binding protein 3-like protein 2 [K09048]
CREB3L1 (100432292): cyclic AMP-responsive element-binding protein 3-like protein 1 isoform X1 [K09048]
CREB3L4 (100436186): cyclic AMP-responsive element-binding protein 3-like protein 4 isoform X1 [K09048]
CREB3 (100438869): cyclic AMP-responsive element-binding protein 3 [K09048]
CREB3L3 (100441756): cyclic AMP-responsive element-binding protein 3-like protein 3 isoform X1 [K09048]
ATF6B (100172895): cyclic AMP-dependent transcription factor ATF-6 beta [K09049]
H2AZ1 (100174379): histone H2A [K11251]
100431754: histone H2A [K11251]
100434269: histone H2A [K11251]
H2AC17 (100435022): histone H2A [K11251]
H2AC4 (100435391): histone H2A [K11251]
100438976: histone H2A [K11251]
MACROH2A1 (100439088): histone H2A [K11251]
100439702: histone H2A [K11251]
H2AC25 (100439884): histone H2A [K11251]
100442522: histone H2A [K11251]
H2AX (100446506): histone H2A [K11251]
H2AC21 (100448122): histone H2A [K11251]
H2AZ2 (100454188): histone H2A [K11251]
H2AC11 (100456246): histone H2A [K11251]
MACROH2A2 (100456998): histone H2A [K11251]
H2AC12 (100457330): histone H2A [K11251]
100459740: histone H2A [K11251]
H2AJ (100462394): histone H2A [K11251]
H2AC1 (100462573): histone H2A [K11251]
103890842: histone H2A [K11251]
H2AC20 (103891543): histone H2A [K11251]
112133749: histone H2A [K11251]
H2AC19 (112133911): histone H2A [K11251]
129047308: histone H2A [K11251]
129061040: histone H2A [K11251]
H2BC21 (100172130): histone H2B type 2-E [K11252]
H2BC4 (100173133): histone H2B type 1 [K11252]
H2BC1 (100431491): histone H2B type 1-A [K11252]
100432121: histone H2B type 1-F/J/L [K11252]
H2BC17 (100432873): histone H2B type 1-O [K11252]
100434652: histone H2B type 1-M [K11252]
H2BC3 (100435754): histone H2B type 1-B [K11252]
100436002: LOW QUALITY PROTEIN: histone H2B type F-M [K11252]
100439140: histone H2B type 3-A-like [K11252]
100439336: histone H2B type 1 [K11252]
H2BC26 (100439509): histone H2B type 3-B [K11252]
100441051: histone H2B type 1 [K11252]
100442161: histone H2B type 1 [K11252]
100444351: histone H2B type 1-H [K11252]
100445948: histone H2B type 1-like [K11252]
100452361: histone H2B type W-T [K11252]
100452742: histone H2B type F-M-like [K11252]
100455006: histone H2B type 1-K-like [K11252]
100455882: histone H2B type 1-J-like [K11252]
H2BC12 (100456589): histone H2B type 1-K [K11252]
100460500: histone H2B type 1-N [K11252]
100936243: histone H2B type 1-M-like [K11252]
100938272: histone H2B type 2-F isoform X1 [K11252]
100939777: histone H2B type 1-A-like [K11252]
H2BK1 (103891240): late histone H2B.L4-like [K11252]
112130949: histone H2B type W-T [K11252]
H3-3B (100174365): histone H3 [K11253]
H3-3A (100433071): histone H3 [K11253]
100435392: histone H3 [K11253]
H3C1 (100436122): histone H3 [K11253]
100436376: histone H3 [K11253]
100438251: histone H4 [K11253, K11254]
H3-4 (100440619): histone H3 [K11253]
100442896: histone H3 [K11253]
100444716: histone H3 [K11253]
100447563: histone H3 [K11253]
H3-5 (100452761): histone H3 [K11253]
100462574: histone H3 [K11253]
103889286: histone H3 [K11253]
103890102: histone H3 [K11253]
129049374: histone H3 [K11253]
129059343: histone H3 [K11253]
129059345: histone H3 [K11253]
H3C2 (134761588): histone H3 [K11253]
134761589: histone H3 [K11253]
H4C2 (100190801): histone H4 [K11254]
H4C16 (100431299): histone H4 [K11254]
100440073: histone H4 [K11254]
100450287: histone H4 [K11254]
100935714: histone H4 [K11254]
103890828: histone H4 [K11254]
H4C9 (112133748): histone H4 [K11254]
112133752: histone H4 [K11254]
H4C15 (129049386): histone H4 [K11254]
H4C7 (129059904): histone H4 [K11254]
HAT1 (100438808): histone acetyltransferase 1 [K11303; EC 2.3.1.48]
HDAC3 (100172482): histone deacetylase 3 [K11404; EC 3.5.1.98]
HDAC8 (100434761): histone deacetylase 8 isoform X2 [K11405; EC 3.5.1.98]
HDAC4 (100440788): histone deacetylase 4 isoform X1 [K11406; EC 3.5.1.98]
HDAC5 (100458256): histone deacetylase 5 isoform X1 [K11406; EC 3.5.1.98]
HDAC10 (100436624): histone deacetylase 10 isoform X1 [K11407, K18671; EC 3.5.1.98, 3.5.1.98]
HDAC6 (100459509): histone deacetylase 6 [K11407; EC 3.5.1.98]
HDAC7 (100431300): histone deacetylase 7 isoform X1 [K11408; EC 3.5.1.98]
HDAC9 (100173507): histone deacetylase 9 [K11409; EC 3.5.1.98]
HDAC11 (100438699): histone deacetylase 11 isoform X2 [K11418; EC 3.5.1.98]
SLC29A2 (100294577): solute carrier family 29 (equilibrative nucleoside transporter), member 1/2/3 [K15014]
SLC29A1 (100294578): solute carrier family 29 (equilibrative nucleoside transporter), member 1/2/3 [K15014]
SLC29A3 (100449183): solute carrier family 29 (equilibrative nucleoside transporter), member 1/2/3 [K15014]
PPP1R1B (100451793): protein phosphatase 1 regulatory subunit 1B [K15494]
PDYN (100454884): prodynorphin [K15840]
PKIA (100446598): protein kinase (cAMP-dependent, catalytic) inhibitor alpha [K15985]
SHC2 (100445042): SHC-transforming protein 2 [K17447]

## Compounds on the reference map, across all species
L-Glutamate; Hydrogen peroxide; Calcium cation; L-Tyrosine; Adenosine; 3,4-Dihydroxy-L-phenylalanine; Ethanol; 3',5'-Cyclic AMP; 3,4-Dihydroxyphenylacetate; Dopamine
